nucleotide metabolism > salvage > nucleoside kinases > uridine kinase
Chlamydomonas reinhardtii, MapMan bin assignment (MapMan 3, JGI v5.5)

Identifier: 23.3.2.2
Parent bin: nucleotide metabolism > salvage > nucleoside kinases

Genes assigned to this bin (2):
- CHLRE_02g101000v5 (uncharacterized protein)
- CHLRE_13g590300v5 (uncharacterized protein)
